Organism: Candidatus Methylomirabilis limnetica. Proteins placed by automatic annotation (unreviewed entries).

Sub-pathway: (S)-tetrahydrodipicolinate from L-aspartate
Step 1 of 4: aspartate kinase (EC 2.7.2.4). Genes: CLG94_02260 (A0A2T4U0C9)
  L-aspartate + ATP = 4-phospho-L-aspartate + ADP [RHEA:23776]
Step 2 of 4: aspartate-semialdehyde dehydrogenase (EC 1.2.1.11). Genes: asd (CLG94_03415, A0A2T4U032)
  L-aspartate 4-semialdehyde + phosphate + NADP(+) = 4-phospho-L-aspartate + NADPH + H(+) [RHEA:24284]
Step 3 of 4: 4-hydroxy-tetrahydrodipicolinate synthase (EC 4.3.3.7). Genes: dapA (CLG94_05090, A0A2T4TZ68)
  L-aspartate 4-semialdehyde + pyruvate = (2S,4S)-4-hydroxy-2,3,4,5-tetrahydrodipicolinate + H2O + H(+) [RHEA:34171]
Step 4 of 4: 4-hydroxy-tetrahydrodipicolinate reductase (EC 1.17.1.8). Genes: dapB (CLG94_05095, A0A2T4TZ62)
  (S)-2,3,4,5-tetrahydrodipicolinate + NAD(+) + H2O = (2S,4S)-4-hydroxy-2,3,4,5-tetrahydrodipicolinate + NADH + H(+) [RHEA:35323]
  (S)-2,3,4,5-tetrahydrodipicolinate + NADP(+) + H2O = (2S,4S)-4-hydroxy-2,3,4,5-tetrahydrodipicolinate + NADPH + H(+) [RHEA:35331]

Sub-pathway: LL-2,6-diaminopimelate from (S)-tetrahydrodipicolinate (aminotransferase route)
Step 1 of 1: LL-diaminopimelate aminotransferase (EC 2.6.1.83). Genes: CLG94_05105 (A0A2T4TZ49)
  (2S,6S)-2,6-diaminopimelate + 2-oxoglutarate = (S)-2,3,4,5-tetrahydrodipicolinate + L-glutamate + H2O + H(+) [RHEA:23988]

Sub-pathway: DL-2,6-diaminopimelate from LL-2,6-diaminopimelate
Step 1 of 1: diaminopimelate epimerase (EC 5.1.1.7). Genes: dapF (CLG94_05085, A0A2T4TZ61)
  (2S,6S)-2,6-diaminopimelate = meso-2,6-diaminopimelate [RHEA:15393]

Sub-pathway: L-lysine from DL-2,6-diaminopimelate
Step 1 of 1: diaminopimelate decarboxylase (EC 4.1.1.20). Genes: lysA (CLG94_05080, A0A2T4TZ76)
  meso-2,6-diaminopimelate + H(+) = L-lysine + CO2 [RHEA:15101]

Pathway: L-lysine biosynthesis via DAP pathway (amino-acid biosynthesis) in Candidatus Methylomirabilis limnetica.
